Organism: Candidatus Galacturonatibacter soehngenii. Proteins placed by automatic annotation (unreviewed entries).

Other members. Genes: nifE (F7O84_11550, A0A7V7UBQ0), nifB (F7O84_11545, A0A7V7UC10)

Pathway: Fe-Mo cofactor biosynthesis (cofactor biosynthesis) in Candidatus Galacturonatibacter soehngenii.
